One subsystem of Flavobacterium_frigidarium_A3_bc50_testmultiplegenomes (TheMEMOLab/SalmonMicrobialGenomeAtlas_SMGA), a genome-scale metabolic model of Flavobacterium frigidarium: 10 reactions and 6 genes.
The model file names no subsystems; reactions are grouped by the subsystem or pathway that their identifiers have in BiGG, VMH, KEGG or MetaCyc, so a group may be only a fragment of its pathway.

- 2 H+ + 2 NADPH + Hydroxymethylglutaryl CoA -> 2 NADP+ + CoA + mev_R in the cytosol. Mevalonate NADP plus oxidoreductase CoA acylating (EC 1.1.1.34), encoded by Flavobacterium_frigidarium_A3_bc50__testmultiplegenomes.RAST.CDS.563.
- ATP + mev_R -> H+ + ADP + R 5 Phosphomevalonate in the cytosol. ATP R mevalonate 5 phosphotransferase (EC 2.7.1.36), encoded by Flavobacterium_frigidarium_A3_bc50__testmultiplegenomes.RAST.CDS.562.
- ATP + H+ + R 5 Phosphomevalonate -> ADP + R 5 Diphosphomevalonate in the cytosol. ATP R 5 phosphomevalonate phosphotransferase (EC 2.7.4.2), encoded by Flavobacterium_frigidarium_A3_bc50__testmultiplegenomes.RAST.CDS.524.
- ATP + R 5 Diphosphomevalonate -> ADP + Phosphate + CO2 + Isopentenyl diphosphate in the cytosol. ATP R 5 diphosphomevalonate carboxy lyase adding ATP isopentenyl diphosphate forming (EC 4.1.1.33), encoded by Flavobacterium_frigidarium_A3_bc50__testmultiplegenomes.RAST.CDS.527.
- Isopentenyl diphosphate <-> Dimethylallyl diphosphate in the cytosol. Isopentenyl diphosphate delta3 delta2 isomerase (EC 5.3.3.2), encoded by Flavobacterium_frigidarium_A3_bc50__testmultiplegenomes.RAST.CDS.801.
- Isopentenyl diphosphate + Dimethylallyl diphosphate -> H+ + Diphosphate + Geranyl diphosphate in the cytosol. GPPSYN RXN (EC 2.5.1.1), encoded by unknown gene.
- Isopentenyl diphosphate + Geranyl diphosphate -> H+ + Diphosphate + Farnesyl diphosphate in the cytosol. Geranyl diphosphate isopentenyl diphosphate geranyltrans transferase (EC 2.5.1.10), encoded by unknown gene.
- Isopentenyl diphosphate + Farnesyl diphosphate -> H+ + Diphosphate + Geranylgeranyl diphosphate in the cytosol. trans trans Farnesyl diphosphate isopentenyl diphosphate farnesyltranstransferase (EC 2.5.1.29), encoded by Flavobacterium_frigidarium_A3_bc50__testmultiplegenomes.RAST.CDS.353.
- 4 Isopentenyl diphosphate + Farnesyl diphosphate -> 4 H+ + 4 Diphosphate + All-trans-Heptaprenyl diphosphate in the cytosol. 2E 6E farnesyl diphosphate isopentenyl diphosphate farnesyltranstransferase adding 4 isopentenyl units (EC 2.5.1.30), encoded by unknown gene.
- 7 Isopentenyl diphosphate + Trans,trans,cis-Geranylgeranyl diphosphate -> 7 H+ + 7 Diphosphate + Undecaprenyl diphosphate in the cytosol. 2E 6E farnesyl diphosphate isopentenyl diphosphate cistransferase adding 8 isopentenyl units (EC 2.5.1.31), encoded by unknown gene.

Subsystem: Terpenoid backbone biosynthesis